Fatty acid biosynthesis - Pigmentibacter ruber GTC16762
KEGG pathway prur00061
Organism: Pigmentibacter ruber GTC16762
Projected from a reference pathway through KEGG orthologs, so not all of it need apply to this organism.
Only part of this genome's gene assignments is listed here.
Class: Metabolism > Lipid metabolism

Reactions
  Acetyl-[acyl-carrier protein] + Malonyl-[acyl-carrier protein] => Acetoacetyl-[acp]. Acetyl-[acyl-carrier protein] + Malonyl-[acyl-carrier protein] <=> Acetoacetyl-[acp] + CO2 + Acyl-carrier protein (R04355, EC 2.3.1.179). Catalysed by 3-oxoacyl-[acyl-carrier-protein] synthase II: fabF (GTC16762_05200).
  Butyryl-[acp] + Malonyl-[acyl-carrier protein] => 3-Oxohexanoyl-[acp]. Butyryl-[acp] + Malonyl-[acyl-carrier protein] <=> 3-Oxohexanoyl-[acp] + CO2 + Acyl-carrier protein (R04952, EC 2.3.1.179). Catalysed by 3-oxoacyl-[acyl-carrier-protein] synthase II: fabF.
  Hexanoyl-[acp] + Malonyl-[acyl-carrier protein] => 3-Oxooctanoyl-[acp]. Hexanoyl-[acp] + Malonyl-[acyl-carrier protein] <=> 3-Oxooctanoyl-[acp] + CO2 + Acyl-carrier protein (R04957, EC 2.3.1.179). Catalysed by 3-oxoacyl-[acyl-carrier-protein] synthase II: fabF.
  Octanoyl-[acp] + Malonyl-[acyl-carrier protein] => 3-Oxodecanoyl-[acp]. Octanoyl-[acp] + Malonyl-[acyl-carrier protein] <=> 3-Oxodecanoyl-[acp] + CO2 + Acyl-carrier protein (R04960, EC 2.3.1.179). Catalysed by 3-oxoacyl-[acyl-carrier-protein] synthase II: fabF.
  Decanoyl-[acp] + Malonyl-[acyl-carrier protein] => 3-Oxododecanoyl-[acp]. Decanoyl-[acp] + Malonyl-[acyl-carrier protein] <=> 3-Oxododecanoyl-[acp] + CO2 + Acyl-carrier protein (R04963, EC 2.3.1.179). Catalysed by 3-oxoacyl-[acyl-carrier-protein] synthase II: fabF.
  Dodecanoyl-[acyl-carrier protein] + Malonyl-[acyl-carrier protein] => 3-Oxotetradecanoyl-[acp]. Dodecanoyl-[acyl-carrier protein] + Malonyl-[acyl-carrier protein] <=> 3-Oxotetradecanoyl-[acp] + CO2 + Acyl-carrier protein (R04726, EC 2.3.1.179). Catalysed by 3-oxoacyl-[acyl-carrier-protein] synthase II: fabF.
  Tetradecanoyl-[acp] + Malonyl-[acyl-carrier protein] => 3-Oxohexadecanoyl-[acp]. Tetradecanoyl-[acp] + Malonyl-[acyl-carrier protein] <=> 3-Oxohexadecanoyl-[acp] + CO2 + Acyl-carrier protein (R04968, EC 2.3.1.179). Catalysed by 3-oxoacyl-[acyl-carrier-protein] synthase II: fabF.
  Acyl-[acyl-carrier protein] + Malonyl-[acyl-carrier protein] => 3-Oxoacyl-[acyl-carrier protein]. Acyl-[acyl-carrier protein] + Malonyl-[acyl-carrier protein] <=> 3-Oxoacyl-[acyl-carrier protein] + CO2 + Acyl-carrier protein (R02768, EC 2.3.1.179). Catalysed by 3-oxoacyl-[acyl-carrier-protein] synthase II: fabF.
  Hexadecanoyl-[acp] + Malonyl-[acyl-carrier protein] => 3-Oxostearoyl-[acp]. Hexadecanoyl-[acp] + Malonyl-[acyl-carrier protein] <=> 3-Oxostearoyl-[acp] + Acyl-carrier protein + CO2 (R07762, EC 2.3.1.179). Catalysed by 3-oxoacyl-[acyl-carrier-protein] synthase II: fabF.
